Pathway: Taurine and hypotaurine metabolism - Corynebacterium belfantii
KEGG pathway cbel00430
Organism: Corynebacterium belfantii (Prokaryotes > Bacteria > Actinomycetota > Corynebacterium)
Genes are placed on KEGG's reference pathway by orthology. The organism may not use every step.
Class: Metabolism > Metabolism of other amino acids

## Phosphate acetyltransferase-acetate kinase pathway, acetyl-CoA => acetate (module M00579, complete in this genome)
(1) Acetyl-CoA <=> Acetyl phosphate. Acetyl-CoA + Orthophosphate <=> CoA + Acetyl phosphate (R00230, EC 2.3.1.8). Catalysed by phosphate acetyltransferase: pta (ABMV07_11750).
(2) Acetyl phosphate <=> Acetate. ATP + Acetate <=> ADP + Acetyl phosphate (R00315, EC 2.7.2.1). Catalysed by acetate kinase: ABMV07_11745.

## Modules complete in this genome
* Phosphate acetyltransferase-acetate kinase pathway, acetyl-CoA => acetate (M00579)
